NAD(+) biosynthesis in Oribacterium asaccharolyticum ACB7

Class: Cofactor biosynthesis. Proteins placed by automatic annotation (unreviewed entries).

Sub-pathway: nicotinate D-ribonucleotide from nicotinate
Step 1 of 1: nicotinate phosphoribosyltransferase (EC 6.3.4.21). Genes: HMPREF9624_00696 (G9WUW2)
  5-phospho-alpha-D-ribose 1-diphosphate + nicotinate + ATP + H2O = nicotinate beta-D-ribonucleotide + ADP + phosphate + diphosphate [RHEA:36163]

Sub-pathway: deamido-NAD(+) from nicotinate D-ribonucleotide
Step 1 of 1: nicotinate-nucleotide adenylyltransferase (EC 2.7.7.18). Genes: nadD (HMPREF9624_00375, G9WUQ0)
  nicotinate beta-D-ribonucleotide + ATP + H(+) = deamido-NAD(+) + diphosphate [RHEA:22860]

Sub-pathway: NAD(+) from deamido-NAD(+) (L-Gln route)
Step 1 of 1: NAD(+) synthase (glutamine-hydrolyzing) (EC 6.3.5.1). Genes: nadE (HMPREF9624_00464, G9WTV4)
  deamido-NAD(+) + L-glutamine + ATP + H2O = L-glutamate + AMP + diphosphate + NAD(+) + H(+) [RHEA:24384]
